ABC transporters - Natrinema halophilum
KEGG pathway haly02010
Organism: Natrinema halophilum (Prokaryotes > Archaea > Methanobacteriota > Natrinema)
Genes are placed on KEGG's reference pathway by orthology. The organism may not use every step.
Class: Environmental Information Processing > Membrane transport

Interactions and regulation (reference wiring, genes placed by orthology)
  Key: -> activation, -| inhibition, => induced expression, =| repressed expression, --- binding, -+- dissociation, ..> indirect effect, -/- lost interaction, ... state change.
  Orthophosphate is linked to the complex of pstB + pstA + pstC + HYG82_06165 [pstS]/HYG82_06190 [pstS] (relation type not given)
  Molybdate/Tungstate is linked to the complex of HYG82_00960 [wtpB] + HYG82_00955 [wtpA] (relation type not given)
  Tungstate is linked to the complex of HYG82_20575 [tupC] + HYG82_20570 [tupB] + HYG82_20565 [tupA] (relation type not given)
  Spermidine/Putrescine is linked to the complex of HYG82_15760 [potA] + HYG82_15755 [potB] + HYG82_15750 [potC] + HYG82_15765 [potD] (relation type not given)
  Thiamine is linked to the complex of HYG82_13280 [thiQ] + HYG82_13275 [thiP] + HYG82_13270 [thiB] (relation type not given)
  Fe3+ is linked to the complex of HYG82_00205 [afuC] + HYG82_09795 [afuB] + HYG82_09800 [afuA] (relation type not given)
  Maltose/Maltodextrin is linked to ugpC group (ugpC, HYG82_02155 [msmX], HYG82_04570 [msmX], HYG82_15535 [msmX]) (relation type not given)
  Galactose oligosaccharide/Cyclomaltodextrin/Maltodextrin is linked to the complex of ugpC group + HYG82_04585 [ganQ] + HYG82_04580 [ganP] + HYG82_04575 [cycB] (relation type not given)
  L-Valine/L-Leucine/L-Isoleucine is linked to the complex of HYG82_06365 [livF] + HYG82_06370 [livG] + HYG82_06375 [livM] + HYG82_06380 [livH] + HYG82_06410 [livK]/HYG82_07075 [livK]/HYG82_10335 [livK] (relation type not given)
  Melibiose/Raffinose/Isomaltotriose is linked to ugpC group (relation type not given)
  Mannitol/D-Sorbitol is linked to ugpC group (relation type not given)
  Sucrose/Maltose/alpha,alpha-Trehalose is linked to ugpC group (relation type not given)
  alpha,alpha-Trehalose/Maltose is linked to the complex of HYG82_02160 [thuG] + HYG82_02165 [thuF] + HYG82_02170 [thuE] (relation type not given)
  Cellobiose is linked to ugpC group (relation type not given)
  alpha-1,5-L-Arabinobiose/alpha-1,5-L-Arabinotriose/alpha-1,5-L-Arabinotetraose is linked to ugpC group (relation type not given)
  Chitobiose is linked to ugpC group (relation type not given)
  D-Glucose/D-Mannose is linked to the complex of ugpC group + HYG82_13710 [gtsC] + HYG82_13705 [gtsB] + HYG82_13700 [gtsA] (relation type not given)
  Zinc cation is linked to the complex of HYG82_00840 [znuC] + HYG82_00845 [znuB] + HYG82_00835 [znuA] (relation type not given)
  Biotin is linked to the complex of HYG82_08945 [bioN] + HYG82_08950 [bioM] + HYG82_08955 [bioY] (relation type not given)
  Biotin is linked to the complex of HYG82_13650 [ecfT] + HYG82_08955 [bioY] (relation type not given)

Genes
  HYG82_20565: substrate-binding domain-containing protein [K05772]
  HYG82_20570: ABC transporter permease [K05773]
  HYG82_20575: phosphate ABC transporter ATP-binding protein [K06857; EC 7.3.2.6]
  HYG82_00955: extracellular solute-binding protein [K15495]
  HYG82_00960: ABC transporter permease [K15496]
  HYG82_09800: extracellular solute-binding protein [K02012]
  HYG82_09795: iron ABC transporter permease [K02011]
  HYG82_00205: ABC transporter ATP-binding protein [K02010; EC 7.2.2.7]
  HYG82_13270: thiamine ABC transporter substrate-binding protein [K02064]
  HYG82_13275: iron ABC transporter permease [K02063]
  HYG82_13280: ABC transporter ATP-binding protein [K02062; EC 7.6.2.15]
  HYG82_15765: extracellular solute-binding protein [K11069]
  HYG82_15750: ABC transporter permease [K11070]
  HYG82_15755: ABC transporter permease [K11071]
  HYG82_15760: ABC transporter ATP-binding protein [K11072; EC 7.6.2.11]
  HYG82_02155: ABC transporter ATP-binding protein [K10112; EC 7.5.2.-]
  HYG82_04570: ABC transporter ATP-binding protein [K10112; EC 7.5.2.-]
  ugpC (HYG82_13715): sn-glycerol-3-phosphate ABC transporter ATP-binding protein UgpC [K10112; EC 7.5.2.-]
  HYG82_15535: ABC transporter ATP-binding protein [K10112; EC 7.5.2.-]
  HYG82_04575: extracellular solute-binding protein [K15770]
  HYG82_04580: sugar ABC transporter permease [K15771]
  HYG82_04585: ABC transporter permease subunit [K15772]
  HYG82_02170: extracellular solute-binding protein [K10236]
  HYG82_02165: sugar ABC transporter permease [K10237]
  HYG82_02160: carbohydrate ABC transporter permease [K10238]
  HYG82_13700: ABC transporter substrate-binding protein [K17315]
  HYG82_13705: sugar ABC transporter permease [K17316]
  HYG82_13710: carbohydrate ABC transporter permease [K17317]
  HYG82_06165: substrate-binding domain-containing protein [K02040]
  HYG82_06190: PstS family phosphate ABC transporter substrate-binding protein [K02040]
  pstC (HYG82_06170): phosphate ABC transporter permease subunit PstC [K02037]
  pstC (HYG82_06195): phosphate ABC transporter permease subunit PstC [K02037]
  pstA (HYG82_06175): phosphate ABC transporter permease PstA [K02038]
  pstA (HYG82_06200): phosphate ABC transporter permease PstA [K02038]
  pstB (HYG82_06180): phosphate ABC transporter ATP-binding protein PstB [K02036; EC 7.3.2.1]
  pstB (HYG82_06205): phosphate ABC transporter ATP-binding protein PstB [K02036; EC 7.3.2.1]
  HYG82_06410: ABC transporter substrate-binding protein [K01999]
  HYG82_07075: ABC transporter substrate-binding protein [K01999]
  HYG82_10335: ABC transporter substrate-binding protein [K01999]
  HYG82_06380: branched-chain amino acid ABC transporter permease [K01997]
  HYG82_06375: branched-chain amino acid ABC transporter permease [K01998]
  HYG82_06370: ABC transporter ATP-binding protein [K01995]
  HYG82_06365: ABC transporter ATP-binding protein [K01996]
  HYG82_00835: zinc ABC transporter substrate-binding protein [K09815]
  HYG82_00845: metal ABC transporter permease [K09816]
  HYG82_00840: metal ABC transporter ATP-binding protein [K09817; EC 7.2.2.20]
  HYG82_08955: biotin transporter BioY [K03523]
  HYG82_08945: energy-coupling factor transporter transmembrane protein EcfT [K16783]
  HYG82_08950: energy-coupling factor ABC transporter ATP-binding protein [K16784; EC 7.6.2.-]
  HYG82_13650: energy-coupling factor transporter transmembrane protein EcfT [K16785]
  HYG82_08660: ABC transporter ATP-binding protein/permease [K11085; EC 7.5.2.6]
